A KEGG organism pathway
Organism: Dyella sp. GSA-30 (Prokaryotes > Bacteria > other Gammaproteobacteria > Dyella)
Derived from the reference map by orthology, which does not show that the pathway is active here.

[Reaction sequence 1 (genes listed for only part of it)]
Step 1: D-Glyceraldehyde 3-phosphate + Pyruvate <=> 1-Deoxy-D-xylulose 5-phosphate. Pyruvate + D-Glyceraldehyde 3-phosphate <=> 1-Deoxy-D-xylulose 5-phosphate + CO2 (R05636, EC 2.2.1.7). Catalysed by 1-deoxy-D-xylulose-5-phosphate synthase: dxs (DYGSA30_45170).
Step 2: 1-Deoxy-D-xylulose 5-phosphate => 2-C-Methyl-D-erythritol 4-phosphate. 2-C-Methyl-D-erythritol 4-phosphate + NADP+ <=> 1-Deoxy-D-xylulose 5-phosphate + NADPH + H+ (R05688, EC 1.1.1.267). Catalysed by 1-deoxy-D-xylulose-5-phosphate reductoisomerase: dxr (DYGSA30_41420).
Step 3: 2-C-Methyl-D-erythritol 4-phosphate => 4-(Cytidine 5'-diphospho)-2-C-methyl-D-erythritol. 2-C-Methyl-D-erythritol 4-phosphate + CTP <=> 4-(Cytidine 5'-diphospho)-2-C-methyl-D-erythritol + Diphosphate (R05633, EC 2.7.7.60). Catalysed by 2-C-methyl-D-erythritol 4-phosphate cytidylyltransferase: ispD (DYGSA30_38090).
Step 4: 4-(Cytidine 5'-diphospho)-2-C-methyl-D-erythritol => 2-Phospho-4-(cytidine 5'-diphospho)-2-C-methyl-D-erythritol. 4-(Cytidine 5'-diphospho)-2-C-methyl-D-erythritol + ATP <=> 2-Phospho-4-(cytidine 5'-diphospho)-2-C-methyl-D-erythritol + ADP (R05634, EC 2.7.1.148). Catalysed by 4-diphosphocytidyl-2-C-methyl-D-erythritol kinase: DYGSA30_42300.
Step 5: 2-Phospho-4-(cytidine 5'-diphospho)-2-C-methyl-D-erythritol => 2-C-Methyl-D-erythritol 2,4-cyclodiphosphate. 2-Phospho-4-(cytidine 5'-diphospho)-2-C-methyl-D-erythritol <=> 2-C-Methyl-D-erythritol 2,4-cyclodiphosphate + CMP (R05637, EC 4.6.1.12). Catalysed by 2-C-methyl-D-erythritol 2,4-cyclodiphosphate synthase: ispF (DYGSA30_38080).
Step 6: 2-C-Methyl-D-erythritol 2,4-cyclodiphosphate => 1-Hydroxy-2-methyl-2-butenyl 4-diphosphate. 2-C-Methyl-D-erythritol 2,4-cyclodiphosphate + 2 Reduced ferredoxin <=> 1-Hydroxy-2-methyl-2-butenyl 4-diphosphate + H2O + 2 Oxidized ferredoxin (R08689, EC 1.17.7.1). Catalysed by (E)-4-hydroxy-3-methylbut-2-enyl-diphosphate synthase: ispG (DYGSA30_37360). Alternatively: 1-Hydroxy-2-methyl-2-butenyl 4-diphosphate + H2O + Oxidized flavodoxin <=> 2-C-Methyl-D-erythritol 2,4-cyclodiphosphate + Reduced flavodoxin (R10859, EC 1.17.7.3). Catalysed by (E)-4-hydroxy-3-methylbut-2-enyl-diphosphate synthase: ispG.
Step 7: 1-Hydroxy-2-methyl-2-butenyl 4-diphosphate => Isopentenyl diphosphate. 1-Hydroxy-2-methyl-2-butenyl 4-diphosphate + 2 Reduced ferredoxin + 2 H+ <=> Isopentenyl diphosphate + 2 Oxidized ferredoxin + H2O (R05884, EC 1.17.7.4). Catalysed by 4-hydroxy-3-methylbut-2-en-1-yl diphosphate reductase: ispH (DYGSA30_24600).
Step 8: Isopentenyl diphosphate <=> Dimethylallyl diphosphate. Reaction R01123. No gene is listed for this step.

[Reaction sequence 2 (genes listed for only part of it)]
Step 1: Dimethylallyl diphosphate + Isopentenyl diphosphate => Geranyl diphosphate. Dimethylallyl diphosphate + Isopentenyl diphosphate <=> Diphosphate + Geranyl diphosphate (R01658, EC 2.5.1.1). Catalysed by farnesyl diphosphate synthase: ispA (DYGSA30_41580).
Step 2: Geranyl diphosphate + Isopentenyl diphosphate => trans,trans-Farnesyl diphosphate. Geranyl diphosphate + Isopentenyl diphosphate <=> Diphosphate + trans,trans-Farnesyl diphosphate (R02003, EC 2.5.1.10). Catalysed by farnesyl diphosphate synthase: ispA.
Step 3: trans,trans-Farnesyl diphosphate + Isopentenyl diphosphate => Geranylgeranyl diphosphate. Reaction R02061. No gene is listed for this step.

[Further reactions]
  Acetyl-CoA <=> Acetoacetyl-CoA. 2 Acetyl-CoA <=> CoA + Acetoacetyl-CoA (R00238, EC 2.3.1.9). Catalysed by acetyl-CoA C-acetyltransferase: yfcY (DYGSA30_09370), DYGSA30_18340, atoB (DYGSA30_21640).
  1-Hydroxy-2-methyl-2-butenyl 4-diphosphate => Dimethylallyl diphosphate. Dimethylallyl diphosphate + 2 Oxidized ferredoxin + H2O <=> 1-Hydroxy-2-methyl-2-butenyl 4-diphosphate + 2 Reduced ferredoxin + 2 H+ (R08210, EC 1.17.7.4). Catalysed by 4-hydroxy-3-methylbut-2-en-1-yl diphosphate reductase: ispH.
  trans,trans-Farnesyl diphosphate => di-trans,poly-cis-Undecaprenyl diphosphate. trans,trans-Farnesyl diphosphate + 8 Isopentenyl diphosphate <=> di-trans,poly-cis-Undecaprenyl diphosphate + 8 Diphosphate (R06447, EC 2.5.1.31). Catalysed by undecaprenyl diphosphate synthase: uppS (DYGSA30_41400).
  trans,trans-Farnesyl diphosphate => all-trans-Octaprenyl diphosphate. trans,trans-Farnesyl diphosphate + 5 Isopentenyl diphosphate <=> all-trans-Octaprenyl diphosphate + 5 Diphosphate (R09248, EC 2.5.1.90). Catalysed by octaprenyl-diphosphate synthase: ispB (DYGSA30_46560).

Name of this pathway: Terpenoid backbone biosynthesis - Dyella sp. GSA-30
KEGG pathway dyg00900
Class: Metabolism > Metabolism of terpenoids and polyketides
